L-valine biosynthesis in Enterococcus florum

Class: Amino-acid biosynthesis. Proteins placed by automatic annotation (unreviewed entries).

Sub-pathway: L-valine from pyruvate
Step 1 of 4: acetolactate synthase (EC 2.2.1.6). Genes: ilvB (NRIC_23510, A0A4P5P981), NRIC_10850 (A0A4P5PA08), ilvH (NRIC_23520, A0A4P5PDV8), NRIC_10840 (A0A4P5PIK3)
  2 pyruvate + H(+) = (2S)-2-acetolactate + CO2 [RHEA:25249]
Step 2 of 4: ketol-acid reductoisomerase (NADP(+)) (EC 1.1.1.86); ketol-acid reductoisomerase [NAD(P)(+)] (EC 1.1.1.383). Genes: ilvC (NRIC_23530, A0A4P5PFP0)
  (2R)-2,3-dihydroxy-3-methylbutanoate + NADP(+) = (2S)-2-acetolactate + NADPH + H(+) [RHEA:22068]
  (2R,3R)-2,3-dihydroxy-3-methylpentanoate + NADP(+) = (S)-2-ethyl-2-hydroxy-3-oxobutanoate + NADPH + H(+) [RHEA:13493]
Step 3 of 4: dihydroxy-acid dehydratase (EC 4.2.1.9). Genes: ilvD (NRIC_23500, A0A4V0WPN3)
  (2R,3R)-2,3-dihydroxy-3-methylpentanoate = (S)-3-methyl-2-oxopentanoate + H2O [RHEA:27694]
  (2R)-2,3-dihydroxy-3-methylbutanoate = 3-methyl-2-oxobutanoate + H2O [RHEA:24809]
Step 4 of 4: branched-chain-amino-acid transaminase (EC 2.6.1.42). Genes: NRIC_15310 (A0A4P5P774)
  L-valine + 2-oxoglutarate = 3-methyl-2-oxobutanoate + L-glutamate [RHEA:24813]
  L-leucine + 2-oxoglutarate = 4-methyl-2-oxopentanoate + L-glutamate [RHEA:18321]
  L-isoleucine + 2-oxoglutarate = (S)-3-methyl-2-oxopentanoate + L-glutamate [RHEA:24801]
